FMN biosynthesis in Slackia equolifaciens

Class: Cofactor biosynthesis. Proteins placed by automatic annotation (unreviewed entries).

Sub-pathway: FMN from riboflavin (ATP route)
Step 1 of 1: riboflavin kinase (EC 2.7.1.26); FAD synthase (EC 2.7.7.2). Genes: ribF (DMP06_07235, A0A3N0AXX5)
  riboflavin + ATP = FMN + ADP + H(+) [RHEA:14357]
  FMN + ATP + H(+) = FAD + diphosphate [RHEA:17237]
